Glutathione biosynthesis in Aliiruegeria haliotis

Class: Sulfur metabolism. Proteins placed by automatic annotation (unreviewed entries).

Sub-pathway: glutathione from L-cysteine and L-glutamate
Step 2 of 2: glutathione synthase (EC 6.3.2.3). Genes: gshB (CLV78_102732, A0A2T0RWP9)
  gamma-L-glutamyl-L-cysteine + glycine + ATP = glutathione + ADP + phosphate + H(+) [RHEA:13557]
